Malonyl-CoA biosynthesis in Pedobacter steynii

Class: Lipid metabolism. Proteins placed by automatic annotation (unreviewed entries).

Sub-pathway: malonyl-CoA from acetyl-CoA
Step 1 of 1: biotin carboxylase (EC 6.3.4.14). Genes: BFS30_07200 (A0A1D7QED6), SAMN05421820_105263 (A0A1G9WSF4)
  N(6)-biotinyl-L-lysyl-[protein] + hydrogencarbonate + ATP = N(6)-carboxybiotinyl-L-lysyl-[protein] + ADP + phosphate + H(+) [RHEA:13501]
Step 1 of 1: acetyl-CoA carboxytransferase (EC 2.1.3.15). Genes: accD (BFS30_02435, A0A1D7QBU6), accA (BFS30_12500, A0A1D7QGY2), accD (SAMN05421820_103457, A0A1G9S456), accA (SAMN05421820_11279, A0A1H0HA22)
  N(6)-carboxybiotinyl-L-lysyl-[protein] + acetyl-CoA = N(6)-biotinyl-L-lysyl-[protein] + malonyl-CoA [RHEA:54728]

Not placed at a step:
Other members. Genes: BFS30_10310 (A0A1D7QFV1), SAMN05421820_106188 (A0A1G9YPG3)
